EMBL GEMs Roseovarius indicus B108: Glutamate metabolism
Organism: Roseovarius indicus B108
7 reactions and 15 genes.
The model file names no subsystems; reactions are grouped by the subsystem or pathway that their identifiers have in BiGG, VMH, KEGG or MetaCyc, so a group may be only a fragment of its pathway.

1. Glutaminase (GLUNpp), EC 6.3.5.5
   L-Glutamine + H2O → L-Glutamate + Ammonium  (periplasm)
   Genes: RIdsm_RS28015

2. Glutamine synthetase (GLNS), EC 6.3.1.2
   ATP + L-Glutamate + Ammonium → ADP + L-Glutamine + H+ + Phosphate  (cytosol)
   Genes: RIdsm_RS08080 or glnT or RIdsm_RS16450 or RIdsm_RS16460 or glnA or WP_082647387.1

3. Glutaminase (GLUN), EC 6.3.5.5
   L-Glutamine + H2O → L-Glutamate + Ammonium  (cytosol)
   Genes: WP_057816893.1 or RIdsm_RS28015

4. Glutamate Decarboxylase (GLUDC), EC 4.1.1.15
   L-Glutamate + H+ → 4-Aminobutanoate + CO2  (cytosol)
   Genes: speA

5. Glutamate dehydrogenase  NAD (GLUDxi), EC 1.4.1.4
   L-Glutamate + H2O + NAD+ → 2-Oxoglutarate + H+ + NADH + Ammonium  (cytosol)
   Genes: RIdsm_RS10235

6. Glutamate synthase  NADH2 (GLUSx), EC 1.4.1.14
   2-Oxoglutarate + L-Glutamine + H+ + NADH → 2 L-Glutamate + NAD+  (cytosol)
   Genes: gltB and RIdsm_RS22870

7. Glutamate synthase (NADPH) (GLUSy), EC 1.4.1.13
   2-Oxoglutarate + L-Glutamine + H+ + NADPH → 2 L-Glutamate + NADP+  (cytosol)
   Genes: (WP_057812224.1 and gltB) or (gltB and RIdsm_RS22870) or (RIdsm_RS02040 and WP_057816455.1)